Organism: Hornefia porci. Proteins placed by automatic annotation (unreviewed entries).

Other members. Genes: efp (BHK98_01340, A0A1Q9JFF4)

Pathway: polypeptide chain elongation (protein biosynthesis) in Hornefia porci.
